L-methionine biosynthesis via de novo pathway in Gordonia amarae NBRC 15530

Class: Amino-acid biosynthesis. Proteins placed by automatic annotation (unreviewed entries).

Sub-pathway: L-homocysteine from O-succinyl-L-homoserine
Step 1 of 1. Genes: metZ (GOAMR_72_00070, G7GVZ2)
  O-succinyl-L-homoserine + hydrogen sulfide = L-homocysteine + succinate [RHEA:27826]

Sub-pathway: L-homoserine from L-aspartate
Step 1 of 3: aspartate kinase (EC 2.7.2.4). Genes: ask (GOAMR_75_00150, G7GW80)
  L-aspartate + ATP = 4-phospho-L-aspartate + ADP [RHEA:23776]
Step 2 of 3: aspartate-semialdehyde dehydrogenase (EC 1.2.1.11). Genes: asd (GOAMR_75_00160, G7GW81)
  L-aspartate 4-semialdehyde + phosphate + NADP(+) = 4-phospho-L-aspartate + NADPH + H(+) [RHEA:24284]
Step 3 of 3: homoserine dehydrogenase (EC 1.1.1.3). Genes: hom (GOAMR_48_01040, G7GRG8)
  L-homoserine + NAD(+) = L-aspartate 4-semialdehyde + NADH + H(+) [RHEA:15757]
  L-homoserine + NADP(+) = L-aspartate 4-semialdehyde + NADPH + H(+) [RHEA:15761]

Sub-pathway: L-methionine from L-homocysteine (MetE route)
Step 1 of 1: 5-methyltetrahydropteroyltriglutamate--homocysteine S-methyltransferase (EC 2.1.1.14). Genes: metE (GOAMR_48_00100, G7GR76)
  5-methyltetrahydropteroyltri-L-glutamate + L-homocysteine = tetrahydropteroyltri-L-glutamate + L-methionine [RHEA:21196]

Sub-pathway: L-methionine from L-homocysteine (MetH route)
Step 1 of 1: methionine synthase (EC 2.1.1.13). Genes: metH (GOAMR_04_00580, G7GJG6)
  (6S)-5-methyl-5,6,7,8-tetrahydrofolate + L-homocysteine = (6S)-5,6,7,8-tetrahydrofolate + L-methionine [RHEA:11172]

Sub-pathway: O-acetyl-L-homoserine from L-homoserine
Step 1 of 1: homoserine O-acetyltransferase (EC 2.3.1.31). Genes: metX (GOAMR_54_00350, G7GSF0), metX (GOAMR_54_00360, G7GSF1)
  L-homoserine + acetyl-CoA = O-acetyl-L-homoserine + CoA [RHEA:13701]
